Organism: Sandarakinorhabdus cyanobacteriorum. Proteins placed by automatic annotation (unreviewed entries).

Member: aldose 1-epimerase (EC 5.1.3.3). Genes: CHU93_09815 (A0A255YGS0)
  alpha-D-glucose = beta-D-glucose [RHEA:10264]

Pathway: hexose metabolism (carbohydrate metabolism) in Sandarakinorhabdus cyanobacteriorum.
